Pathway: Efferocytosis - Planktomarina temperata
KEGG pathway ptp04148
Organism: Planktomarina temperata (Prokaryotes > Bacteria > Alphaproteobacteria > Planktomarina)
Genes are placed on KEGG's reference pathway by orthology. The organism may not use every step.
Class: Cellular Processes > Transport and catabolism

Genes
arcA (RCA23_c24400): arginase ArcA [K01476; EC 3.5.3.1]
petA (RCA23_c00360): ubiquinol-cytochrome c reductase iron-sulfur subunit PetA [K00411; EC 7.1.1.8]
